Organism: Brassica rapa
Source: MapMan bin assignment (PLAZA 5.0)

Genes assigned to this bin (1):
- BraA03t11340Z

MapMan bin: Vesicle trafficking > post-Golgi trafficking > vesicle tethering > HOPS/CORVET tethering complexes > component VPS16/VCL1
Identifier: 22.3.4.9.2
Parent bin: Vesicle trafficking > post-Golgi trafficking > vesicle tethering > HOPS/CORVET tethering complexes
